Hydrogen sulfide biosynthesis in Nocardia flavorosea

Class: Sulfur metabolism. Proteins placed by automatic annotation (unreviewed entries).

Sub-pathway: sulfite from sulfate
Step 1 of 3: sulfate adenylyltransferase (EC 2.7.7.4); adenylyl-sulfate kinase (EC 2.7.1.25). Genes: cysC (HGA15_22755, A0A846YJ50)
  sulfate + ATP + H(+) = adenosine 5'-phosphosulfate + diphosphate [RHEA:18133]
  adenosine 5'-phosphosulfate + ATP = 3'-phosphoadenylyl sulfate + ADP + H(+) [RHEA:24152]
